Organism: Rhodovulum steppense. Proteins placed by automatic annotation (unreviewed entries).

Sub-pathway: CDP-diacylglycerol from sn-glycerol 3-phosphate
Step 3 of 3: phosphatidate cytidylyltransferase (EC 2.7.7.41). Genes: EV216_11441 (A0A4R1YTH1)
  a 1,2-diacyl-sn-glycero-3-phosphate + CTP + H(+) = a CDP-1,2-diacyl-sn-glycerol + diphosphate [RHEA:16229]

Pathway: CDP-diacylglycerol biosynthesis (phospholipid metabolism) in Rhodovulum steppense.
